MapMan bin: development > unspecified;PS > lightreaction > photosystem II
Species: Chlamydomonas reinhardtii
Database: MapMan bin assignment (MapMan 3, JGI v5.5)
Parent bin: development > unspecified;PS > lightreaction
Child terms with annotated genes: development > unspecified;PS > lightreaction > photosystem II > biogenesis (1); development > unspecified;PS > lightreaction > photosystem II > LHC biogenesis (1)

development > unspecified;PS > lightreaction > photosystem II > biogenesis (1):
- CHLRE_17g712400v5 (uncharacterized protein)

development > unspecified;PS > lightreaction > photosystem II > LHC biogenesis (1):
CHLRE_05g240550v5
